One subsystem of Minicystis-rosea (paromita98/RECONSTRUCTION-OF-GENOME-SCALE-METABOLIC-MODEL), a genome-scale metabolic model of Minicystis rosea: 12 reactions and 11 genes.

- NAD + L-Malate ⇌ H+ + NADH + Oxaloacetate in the cytosol. (S)-malate:NAD+ oxidoreductase (EC 1.1.1.37), encoded by NZ_CP016211_1_13139502_13138576. KEGG R00342; MetaNetX MNXR101439.
- Pyruvate + D-methylmalonyl-CoA ⇌ Oxaloacetate + Propionyl-CoA in the cytosol. (S)-2-Methyl-3-oxopropanoyl-CoA:pyruvate carboxyltransferase (EC 2.1.3.1), encoded by NZ_CP016211_1_14590017_14588503 or NZ_CP016211_1_15134950_15133595 or NZ_CP016211_1_2610372_2608885 or NZ_CP016211_1_9509545_9507977. KEGG R00930; MetaNetX MNXR106756.
- Succinate + Propionyl-CoA ⇌ Succinyl-CoA + Propionate in the cytosol. Propanoyl-CoA: succinate CoA-transferase (EC 2.8.3.27), no gene assigned. MetaNetX MNXR123152.
- L-methylmalonyl-CoA ⇌ Succinyl-CoA in the cytosol. (R)-Methylmalonyl-CoA CoA-carbonylmutase (EC 5.4.99.2), encoded by NZ_CP016211_1_1650871_1652901. KEGG R00833; MetaNetX MNXR101661.
- L-Malate ⇌ H2O + Fumarate in the cytosol. (S)-malate hydro-lyase (fumarate-forming) (EC 4.2.1.2), encoded by NZ_CP016211_1_11113102_11111726 or NZ_CP016211_1_14365891_14364290 or NZ_CP016211_1_1559109_1557739. KEGG R01082; MetaNetX MNXR99705.
- Fumarate + Menaquinol 8 → Succinate + Menaquinone 8 in the cytosol. fumarate reductase (EC 1.3.5.1), encoded by NZ_CP016211_1_10595290_10594667 or NZ_CP016211_1_7375714_7374044.
- Succinate + Ubiquinone-8 → Fumarate + Ubiquinol-8 in the cytosol. fumarate reductase complex (i.e. FRD, involved in anaerobic respiration, repressed in aerobic respiration) (EC 1.3.5.1), encoded by NZ_CP016211_1_10595290_10594667 or NZ_CP016211_1_7375714_7374044.
- Fumarate + 2-Demethylmenaquinol 8 → Succinate + 2-Demethylmenaquinone 8 in the cytosol. fumarate reductase (EC 1.3.5.1), encoded by NZ_CP016211_1_10595290_10594667 or NZ_CP016211_1_7375714_7374044.
- Succinate + Ubiquinone-6 → Fumarate + Ubiquinol-6 in the cytosol. Succinic dehydrogenase (EC 1.3.5.1), encoded by NZ_CP016211_1_10595290_10594667 or NZ_CP016211_1_7375714_7374044.
- Fumarate [cytosol] + mql7 [extracellular space] ⇌ Succinate [cytosol] + Menaquinone 7 [extracellular space]. succinate dehydrogenase (menaquinol 7:0 proton) (EC 1.3.5.1), encoded by NZ_CP016211_1_10595290_10594667 or NZ_CP016211_1_7375714_7374044.
- Fumarate [cytosol] + methymenaquinol 7 [extracellular space] → Succinate [cytosol] + methylmenaquinone 7 [extracellular space]. succinate dehydrogenase (methylmenaquinol 7: 0proton) (EC 1.3.5.1), encoded by NZ_CP016211_1_10595290_10594667 or NZ_CP016211_1_7375714_7374044.
- L-methylmalonyl-CoA ⇌ D-methylmalonyl-CoA in the cytosol. Methylmalonyl-CoA epimerase (EC 5.1.99.1), no gene assigned. KEGG R02765; MetaNetX MNXR101657.

Subsystem: pyruvate fermentation to propanoate I